Organism: Avicennia marina
Source: MapMan bin assignment (PLAZA 5.0)

Fatty acyl omega-hydroxylase (4):
MSTRG.13846, MSTRG.18554, MSTRG.20840, MSTRG.17275

Fatty acyl in-chain hydroxylase (1):
MSTRG.414

Very-long-chain fatty acyl omega-hydroxylase (1):
MSTRG.13684

Omega-hydroxy fatty acyl dehydrogenase (2):
MSTRG.9498 MSTRG.10985

Monoacylglyceryl ester monomer biosynthesis (5):
MSTRG.10227, MSTRG.19021, MSTRG.26802, MSTRG.28225, MSTRG.4849

Acyl-reduction pathway (4):
MSTRG.17712, MSTRG.18746, MSTRG.21049, MSTRG.8660

Alkane-forming pathway (22):
MSTRG.10752, MSTRG.11216, MSTRG.17099, MSTRG.17370, MSTRG.18002, MSTRG.18852, MSTRG.18853, MSTRG.19673, MSTRG.19731, MSTRG.20652, MSTRG.20654, MSTRG.2301, MSTRG.24619, MSTRG.26206, MSTRG.26999, MSTRG.28281, MSTRG.40, MSTRG.4657, MSTRG.6178, MSTRG.6252, MSTRG.8536, MSTRG.8624

MapMan bin: Cell wall organisation > cutin and suberin > cuticular lipid formation
Identifier: 21.9.1
Parent bin: Cell wall organisation > cutin and suberin
Child terms with annotated genes: Cell wall organisation > cutin and suberin > cuticular lipid formation > fatty acyl omega-hydroxylase (CYP86A) (4); Cell wall organisation > cutin and suberin > cuticular lipid formation > fatty acyl in-chain hydroxylase (1); Cell wall organisation > cutin and suberin > cuticular lipid formation > very-long-chain fatty acyl omega-hydroxylase (CYP86B) (1); Cell wall organisation > cutin and suberin > cuticular lipid formation > omega-hydroxy fatty acyl dehydrogenase (2); Cell wall organisation > cutin and suberin > cuticular lipid formation > monoacylglyceryl ester monomer biosynthesis (5); Cell wall organisation > cutin and suberin > cuticular lipid formation > acyl-reduction pathway (4); Cell wall organisation > cutin and suberin > cuticular lipid formation > alkane-forming pathway (22)
